Organism: Naematelia encephala. Proteins placed by automatic annotation (unreviewed entries).

Sub-pathway: UDP-alpha-D-xylose from UDP-alpha-D-glucuronate
Step 1 of 1: UDP-glucuronate decarboxylase (EC 4.1.1.35). Genes: BCR39DRAFT_510176 (A0A1Y2BL60)
  UDP-alpha-D-glucuronate + H(+) = UDP-alpha-D-xylose + CO2 [RHEA:23916]

Pathway: UDP-alpha-D-xylose biosynthesis (nucleotide-sugar biosynthesis) in Naematelia encephala.
